Prubens (Penicillium-GEMs): L-arginine biosynthesis I (via L-ornithine)
Organism: Penicillium rubens
8 reactions and 10 genes.
The model file names no subsystems; reactions are grouped by the subsystem or pathway that their identifiers have in BiGG, VMH, KEGG or MetaCyc, so a group may be only a fragment of its pathway.

reaction | equation | compartment | EC | gene rule | PMID
no name ENZRXN66-581 | L-glutamine + hydrogencarbonate + 2 ATP + H2O -> carbamoyl phosphate + 2 ADP + phosphate + L-glutamate + 2 H+ | CCO-CYTOSOL | - | ((PCH_Pc21g21940)) or ((cpa1 [PCH_Pc21g17970]) and (PCH_Pc22g20150)) | -
no name ENZRXN-22266 | L-glutamate + acetyl-CoA -> H+ + N-acetyl-L-glutamate + CoA | CCO-CYTOSOL | - | PCH_Pc22g15960 or PCH_Pc15g00060 | -
no name ACETYLGLUTKIN-ENZRXN | N-acetyl-L-glutamate + ATP -> ADP + N-acetylglutamyl-phosphate | CCO-CYTOSOL | - | PCH_Pc22g23250 | -
no name N-ACETYLGLUTPREDUCT-ENZRXN | NADPH + N-acetylglutamyl-phosphate + H+ -> N-acetyl-L-glutamate 5-semialdehyde + phosphate + NADP+ | CCO-CYTOSOL | - | PCH_Pc22g23250 | -
no name ENZRXN3O-1580 | N-acetyl-L-glutamate 5-semialdehyde + L-glutamate -> 2-oxoglutarate + N-acetyl-L-ornithine | CCO-CYTOSOL | - | N7525_009855 [PCH_Pc20g14810] | -
no name ENZRXN-1341 | H2O + N-acetyl-L-ornithine -> L-ornithine + acetate | CCO-CYTOSOL | - | PCH_Pc14g01770 | -
no name ENZRXN3O-1591 | L-citrulline + ATP + L-aspartate -> diphosphate + H+ + AMP + L-arginino-succinate | CCO-CYTOSOL | - | N7525_001459 [PCH_Pc12g11190] | -
no name ARGSUCCINLYA-ENZRXN | L-arginino-succinate -> fumarate + L-arginine | CCO-CYTOSOL | - | N7525_009015 [PCH_Pc20g06010] | -

Genes: PCH_Pc14g01770, PCH_Pc22g23250, PCH_Pc22g15960, PCH_Pc15g00060, N7525_009015, N7525_009855, PCH_Pc21g21940, cpa1, PCH_Pc22g20150, N7525_001459